Chlorocyclohexane and chlorobenzene degradation - Bordetella pseudohinzii
KEGG pathway bpdz00361
Organism: Bordetella pseudohinzii (Prokaryotes > Bacteria > Betaproteobacteria > Bordetella)
Projected from a reference pathway through KEGG orthologs, so not all of it need apply to this organism.
Class: Metabolism > Xenobiotics biodegradation and metabolism

Reactions:
- Chloranil => Tetrachlorohydroquinone. Tetrachlorohydroquinone + NAD+ <=> Chloranil + NADH + H+ (R11585, EC 1.1.1.404). Catalysed by tetrachlorobenzoquinone reductase: BBN53_03795.
- 2,5-Dichloro-carboxymethylenebut-2-en-4-olide => 2,5-Dichloro-4-oxohex-2-enedioate. 2,5-Dichloro-carboxymethylenebut-2-en-4-olide + H2O <=> 2,5-Dichloro-4-oxohex-2-enedioate (R06835, EC 3.1.1.45). Catalysed by carboxymethylenebutenolidase: BBN53_05125, BBN53_15125.
- Chloroacetic acid => Glycolate. Chloroacetic acid + H2O <=> Glycolate + Hydrochloric acid (R05287, EC 3.8.1.3). Catalysed by haloacetate dehalogenase: BBN53_19775.
- cis-2-Chloro-4-carboxymethylenebut-2-en-1,4-olide => 2-Chloromaleylacetate. cis-2-Chloro-4-carboxymethylenebut-2-en-1,4-olide + H2O <=> 2-Chloromaleylacetate (R05511, EC 3.1.1.45). Catalysed by carboxymethylenebutenolidase: BBN53_05125, BBN53_15125.
- trans-4-Carboxymethylenebut-2-en-4-olide => 2-Maleylacetate. trans-4-Carboxymethylenebut-2-en-4-olide + H2O <=> 2-Maleylacetate (R06838, EC 3.1.1.45). Catalysed by carboxymethylenebutenolidase: BBN53_05125, BBN53_15125.
- cis-4-Carboxymethylenebut-2-en-4-olide => 2-Maleylacetate. cis-4-Carboxymethylenebut-2-en-4-olide + H2O <=> 2-Maleylacetate (R03893, EC 3.1.1.45). Catalysed by carboxymethylenebutenolidase: BBN53_05125, BBN53_15125.
- 3-Chloro-cis,cis-muconate => Protoanemonin. 3-Chloro-cis,cis-muconate <=> Protoanemonin + Hydrochloric acid + CO2 (R05390, EC 5.5.1.1). Catalysed by muconate cycloisomerase: BBN53_02800.
- Protoanemonin => cis-Acetylacrylate. Protoanemonin + H2O <=> cis-Acetylacrylate (R05510, EC 3.1.1.45). Catalysed by carboxymethylenebutenolidase: BBN53_05125, BBN53_15125.
- 2,3,5-Trichlorodienelactone => 2,3,5-Trichloromaleylacetate. 2,3,5-Trichlorodienelactone + H2O <=> 2,3,5-Trichloromaleylacetate (R09136, EC 3.1.1.45). Catalysed by carboxymethylenebutenolidase: BBN53_05125, BBN53_15125.
